Protein biosynthesis > organelle machinery > plastidial ribosome > small ribosomal subunit proteome > component psRPS17
Brassica napus, MapMan bin assignment (PLAZA 5.0)

Identifier: 17.7.2.2.17
Parent bin: Protein biosynthesis > organelle machinery > plastidial ribosome > small ribosomal subunit proteome

Genes assigned to this bin (4):
C09p30110, A09p23350, A09p23360, C09p30100
